A KEGG organism pathway
Organism: Corynebacterium atrinae (Prokaryotes > Bacteria > Actinomycetota > Corynebacterium)
Genes are placed on KEGG's reference pathway by orthology. The organism may not use every step.

[Reactions]
* Dolichyl phosphate D-mannose + [Protein]-L-serine => (Man)1 (Ser/Thr)1. Dolichyl phosphate D-mannose + [Protein]-L-serine <=> Dolichyl phosphate + G13027 (R07620, EC 2.4.1.109). Catalysed by dolichyl-phosphate-mannose-protein mannosyltransferase: pmt (CATRI_03680).

The pathway described above: Mannose type O-glycan biosynthesis - Corynebacterium atrinae
KEGG pathway catr00515
Class: Metabolism > Glycan biosynthesis and metabolism
